Pathway: Selenocompound metabolism - Ureaplasma parvum serovar 3 ATCC 700970
KEGG pathway uur00450
Organism: Ureaplasma parvum serovar 3 ATCC 700970 (Prokaryotes > Bacteria > Mycoplasmatota > Ureaplasma)
Genes are placed on KEGG's reference pathway by orthology. The organism may not use every step.
Class: Metabolism > Metabolism of other amino acids

## Reactions
L-Selenocysteine => L-Alanine + Hydrogen selenide. L-Selenocysteine + Reduced acceptor <=> Hydrogen selenide + L-Alanine + Acceptor (R03599, EC 4.4.1.16). Catalysed by cysteine desulfurase / selenocysteine lyase: nifS (UU454).
L-Selenomethionine => Selenomethionyl-tRNA(Met). ATP + L-Selenomethionine + tRNA(Met) <=> AMP + Diphosphate + Selenomethionyl-tRNA(Met) (R04773, EC 6.1.1.10). Catalysed by methionyl-tRNA synthetase: metS (UU197).
Selenite => Hydrogen selenide. Hydrogen selenide + 3 NADP+ + 3 H2O <=> Selenite + 3 NADPH + 5 H+ (R03596, EC 1.8.1.9). Catalysed by thioredoxin reductase (NADPH): trxB (UU074).
Methylselenic acid => Methaneselenol. 2 NADPH + 2 H+ + Methylselenic acid <=> 2 NADP+ + 2 H2O + Methaneselenol (R09372, EC 1.8.1.9). Catalysed by thioredoxin reductase (NADPH): trxB.
